Amino acid metabolism > biosynthesis > glutamate family > glutamate-derived amino acids > arginine > carbamoyl phosphate synthetase heterodimer > large subunit
Triticum turgidum, MapMan bin assignment (PLAZA 5.0)

Identifier: 4.1.1.1.2.1.1
Parent bin: Amino acid metabolism > biosynthesis > glutamate family > glutamate-derived amino acids > arginine > carbamoyl phosphate synthetase heterodimer

Genes assigned to this bin (2):
- TRITD3Av1G130530
- TRITD3Bv1G119630
